# Cell cycle organisation > organellar DNA replication > genome stability maintenance > regulatory factor (MSH1)

Organism: Gossypium hirsutum
Source: MapMan bin assignment (PLAZA 5.0)

Genes assigned to this bin (2):
- Gohir.D09G232000
- Gohir.A09G230900

Identifier: 13.5.8.5
Parent bin: Cell cycle organisation > organellar DNA replication > genome stability maintenance
